One subsystem of EMBL GEMs Thermocrispum municipale DSM 44069, a genome-scale metabolic model of Thermocrispum municipale DSM 44069: 10 reactions and 5 genes.
The model file names no subsystems; reactions are grouped by the subsystem or pathway that their identifiers have in BiGG, VMH, KEGG or MetaCyc, so a group may be only a fragment of its pathway.

1. FAO10
   ATP + 9 CoA + 7 FAD + 8 H2O + 8 NAD+ + Octadecenoate (n-C18:1) => 9 Acetyl-CoA + AMP + 7 FADH2 + 8 H+ + 8 NADH + Diphosphate  (cytosol)
   Genes: WP_028850160.1 and WP_028850451.1 and WP_028852304.1 and WP_028852305.1

2. FAO11
   ATP + 8 CoA + 6 FAD + 7 H2O + Hexadecenoate (n-C16:1) + 7 NAD+ => 8 Acetyl-CoA + AMP + 6 FADH2 + 7 H+ + 7 NADH + Diphosphate  (cytosol)
   Genes: WP_028850160.1 and WP_028850451.1 and WP_028852304.1 and WP_028852305.1

3. Fatty acid synthase  n C140, EC 2.3.1.85
   Dodecanoate (n-C12:0) + 3 H+ + Malonyl-CoA + 2 NADPH => CO2 + CoA + H2O + 2 NADP+ + Tetradecanoate (n-C14:0)  (cytosol)
   Genes: WP_028850314.1

4. Fatty acid oxidation (tetradecanoate)
   ATP + 7 CoA + 6 FAD + 6 H2O + 6 NAD+ + Tetradecanoate (n-C14:0) => 7 Acetyl-CoA + AMP + 6 FADH2 + 6 H+ + 6 NADH + Diphosphate  (cytosol)
   Genes: WP_028850160.1 and WP_028850451.1 and WP_028852304.1 and WP_028852305.1

5. PLCD
   H2O + Phosphatidyl 1D myo inositol => 1,2-Diacyl-sn-glycerol (dihexadecanoyl, n-C16:0) + H+ + 1D-myo-Inositol 1-phosphate  (cytosol)

6. PLIPA1E160, EC 3.1.1.32
   H2O + Phosphatidylethanolamine (dihexadecanoyl, n-C16:0) => 2-Acyl-sn-glycero-3-phosphoethanolamine (n-C16:0) + H+ + Hexadecanoate (n-C16:0)  (cytosol)

7. Fatty acid oxidation (n-C16:0)
   ATP + 8 CoA + 7 FAD + 7 H2O + Hexadecanoate (n-C16:0) + 7 NAD+ => 8 Acetyl-CoA + AMP + 7 FADH2 + 7 H+ + 7 NADH + Diphosphate  (cytosol)
   Genes: WP_028850160.1 and WP_028850451.1 and WP_028852304.1 and WP_028852305.1

8. PLIPA1E180, EC 3.1.1.32
   H2O + Phosphatidylethanolamine (dioctadecanoyl, n-C18:0) => 2-Acyl-sn-glycero-3-phosphoethanolamine (n-C18:0) + H+ + Octadecanoate (n-C18:0)  (cytosol)

9. Fatty acid oxidation (octadecanoate)
   ATP + 9 CoA + 8 FAD + 8 H2O + 8 NAD+ + Octadecanoate (n-C18:0) => 9 Acetyl-CoA + AMP + 8 FADH2 + 8 H+ + 8 NADH + Diphosphate  (cytosol)
   Genes: WP_028850160.1 and WP_028850451.1 and WP_028852304.1 and WP_028852305.1

10. FAS200
   3 H+ + Malonyl-CoA + 2 NADPH + Octadecanoate (n-C18:0) => CO2 + CoA + H2O + 2 NADP+ + Arachidic acid  (cytosol)

Subsystem: Fatty Acid Metabolism